Phytohormone action > cytokinin > perception and signal transduction
Dioscorea dumetorum, MapMan bin assignment (PLAZA 5.0)

Identifier: 11.4.2
Parent bin: Phytohormone action > cytokinin
Child terms with annotated genes: Phytohormone action > cytokinin > perception and signal transduction > receptor protein (AHK) (7); Phytohormone action > cytokinin > perception and signal transduction > signal transducer (AHP) (11); Phytohormone action > cytokinin > perception and signal transduction > signalling pathway activator (CKI1) (3); Phytohormone action > cytokinin > perception and signal transduction > B-type ARR response activator (13); Phytohormone action > cytokinin > perception and signal transduction > A-type ARR response negative regulator (12)

Phytohormone action > cytokinin > perception and signal transduction > receptor protein (AHK) (7):
DDU273G0413, DDU782G0009, DDU049G0290, DDU550G0578, DDU680G0004, DDU440G0026, DDU469G0393

Phytohormone action > cytokinin > perception and signal transduction > signal transducer (AHP) (11):
DDU245G0016, DDU254G0002, DDU307G0015, DDU314G0042, DDU314G0315, DDU431G0021, DDU521G0072, DDU524G0585, DDU556G0274, DDU613G0557, DDU739G0248

Phytohormone action > cytokinin > perception and signal transduction > signalling pathway activator (CKI1) (3):
- DDU373G0002
- DDU477G0280
- DDU739G0199

Phytohormone action > cytokinin > perception and signal transduction > B-type ARR response activator (13):
DDU256G0534, DDU420G0010, DDU440G0072, DDU506G0129, DDU524G0389, DDU526G0136, DDU536G0013, DDU550G0537, DDU695G0021, DDU775G0279, DDU851G0021, DDU855G0025, DDU879G0313

Phytohormone action > cytokinin > perception and signal transduction > A-type ARR response negative regulator (12):
DDU021G0003, DDU256G0074, DDU273G0194, DDU324G0038, DDU469G0315, DDU482G0101, DDU489G0001, DDU524G0264, DDU556G0413, DDU684G0029, DDU689G0013, DDU739G0522
